L-proline degradation into L-glutamate in Paracoccus isoporae

Class: Amino-acid degradation. Proteins placed by automatic annotation (unreviewed entries).

Sub-pathway: L-glutamate from L-proline
Step 2 of 2: L-glutamate gamma-semialdehyde dehydrogenase (EC 1.2.1.88); proline dehydrogenase (EC 1.5.5.2). Genes: SAMN05421538_10791 (A0A1G7DFX1)
  L-glutamate 5-semialdehyde + NAD(+) + H2O = L-glutamate + NADH + 2 H(+) [RHEA:30235]
  L-proline + a quinone = (S)-1-pyrroline-5-carboxylate + a quinol + H(+) [RHEA:23784]
